Pyrimidine metabolism - Helcococcus kunzii
KEGG pathway hku00240
Organism: Helcococcus kunzii (Prokaryotes > Bacteria > other Bacillota > Helcococcus)
The steps and any description are KEGG's general ones. This genome's genes are matched to them by orthology.
Only part of this genome's gene assignments is listed here.
Class: Metabolism > Nucleotide metabolism

[De novo pyrimidine biosynthesis, glutamine (+ PRPP) => UMP (module M00051, partly present)]
1. L-Glutamine => Carbamoyl phosphate. 2 ATP + L-Glutamine + HCO3- + H2O <=> 2 ADP + Orthophosphate + L-Glutamate + Carbamoyl phosphate (R00575, EC 6.3.5.5). Catalysed by carbamoyl-phosphate synthase large subunit: carB (HIF96_02500).
2. Carbamoyl phosphate => N-Carbamoyl-L-aspartate. Reaction R01397.
3. N-Carbamoyl-L-aspartate <=> (S)-Dihydroorotate. Reaction R01993.
4. (S)-Dihydroorotate <=> Orotate. (S)-Dihydroorotate + NAD+ <=> Orotate + H+ + NADH (R01869, EC 1.3.1.14). Catalysed by dihydroorotate dehydrogenase electron transfer subunit: HIF96_02505; dihydroorotate dehydrogenase (NAD+) catalytic subunit: HIF96_02510.
5. Orotate + 5-Phospho-alpha-D-ribose 1-diphosphate <=> Orotidine 5'-phosphate. Orotidine 5'-phosphate + Diphosphate <=> Orotate + 5-Phospho-alpha-D-ribose 1-diphosphate (R01870, EC 2.4.2.10). Catalysed by orotate phosphoribosyltransferase: pyrE (HIF96_02520).
6. Orotidine 5'-phosphate => UMP. Orotidine 5'-phosphate <=> UMP + CO2 (R00965, EC 4.1.1.23). Catalysed by orotidine-5'-phosphate decarboxylase: pyrF (HIF96_02515).

[Further reactions]
- dUTP => dUMP. dUTP + H2O <=> dUMP + Diphosphate (R02100, EC 3.6.1.23). Catalysed by dUTP diphosphatase: dut (HIF96_05795).
- Uracil => UMP. UMP + Diphosphate <=> Uracil + 5-Phospho-alpha-D-ribose 1-diphosphate (R00966, EC 2.4.2.9). Catalysed by uracil phosphoribosyltransferase: upp (HIF96_09220).
- Uridine => UMP. ATP + Uridine <=> ADP + UMP (R00964, EC 2.7.1.48). Catalysed by uridine kinase: udk (HIF96_05610).
- Uridine => UMP. UTP + Uridine <=> UDP + UMP (R00967). Catalysed by uridine kinase: udk.
- Uridine => UMP. GTP + Uridine <=> GDP + UMP (R00968, EC 2.7.1.48). Catalysed by uridine kinase: udk.
- Uridine => UMP. ITP + Uridine <=> IDP + UMP (R00970). Catalysed by uridine kinase: udk.
- Uridine => UMP. dGTP + Uridine <=> dGDP + UMP (R01880). Catalysed by uridine kinase: udk.
- Uridine => UMP. dTTP + Uridine <=> dTDP + UMP (R02097). Catalysed by uridine kinase: udk.
- Uridine => UMP. dCTP + Uridine <=> dCDP + UMP (R02327). Catalysed by uridine kinase: udk.
- Uridine => UMP. dUTP + Uridine <=> dUDP + UMP (R02332). Catalysed by uridine kinase: udk.
- UTP => dUTP. UTP + Formate <=> dUTP + CO2 + H2O (R11635, EC 1.1.98.6). Catalysed by ribonucleoside-triphosphate reductase (formate): nrdD (HIF96_02770).
- Cytidine => CMP. ATP + Cytidine <=> ADP + CMP (R00513, EC 2.7.1.48). Catalysed by uridine kinase: udk.
- Cytidine => CMP. UTP + Cytidine <=> UDP + CMP (R00516). Catalysed by uridine kinase: udk.
- CMP <=> CDP. ATP + CMP <=> ADP + CDP (R00512, EC 2.7.4.25). Catalysed by CMP/dCMP kinase: HIF96_03625.
- dCMP <=> dCDP. ATP + dCMP <=> ADP + dCDP (R01665, EC 2.7.4.25). Catalysed by CMP/dCMP kinase: HIF96_03625.
- Cytidine => CMP. GTP + Cytidine <=> GDP + CMP (R00517, EC 2.7.1.48). Catalysed by uridine kinase: udk.
- Cytidine => CMP. dATP + Cytidine <=> dADP + CMP (R01548). Catalysed by uridine kinase: udk.
- Cytidine => CMP. dGTP + Cytidine <=> dGDP + CMP (R02091). Catalysed by uridine kinase: udk.
- Cytidine => CMP. dCTP + Cytidine <=> dCDP + CMP (R02371). Catalysed by uridine kinase: udk.
- Cytidine => CMP. dUTP + Cytidine <=> dUDP + CMP (R02372). Catalysed by uridine kinase: udk.
- CTP => dCTP. CTP + Formate <=> dCTP + CO2 + H2O (R11636, EC 1.1.98.6). Catalysed by ribonucleoside-triphosphate reductase (formate): nrdD.
- 2',3'-Cyclic UMP => 3'-UMP. 2',3'-Cyclic UMP + H2O <=> 3'-UMP (R03538, EC 3.1.4.16). Catalysed by 2',3'-cyclic-nucleotide 2'-phosphodiesterase / 3'-nucleotidase: HIF96_05715.
- 3'-UMP => Uridine. 3'-UMP + H2O <=> Uridine + Orthophosphate (R01877, EC 3.1.3.6). Catalysed by 2',3'-cyclic-nucleotide 2'-phosphodiesterase / 3'-nucleotidase: HIF96_05715.
- 2',3'-Cyclic CMP => 3'-CMP. 2',3'-Cyclic CMP + H2O <=> 3'-CMP (R03929, EC 3.1.4.16). Catalysed by 2',3'-cyclic-nucleotide 2'-phosphodiesterase / 3'-nucleotidase: HIF96_05715.
- 3'-CMP => Cytidine. 3'-CMP + H2O <=> Cytidine + Orthophosphate (R02370, EC 3.1.3.6). Catalysed by 2',3'-cyclic-nucleotide 2'-phosphodiesterase / 3'-nucleotidase: HIF96_05715.
